MapMan bin: Amino acid metabolism > degradation > aromatic amino acid > tyrosine > tyrosine aminotransferase (TAT)
Species: Lolium perenne
Database: MapMan bin assignment (PLAZA 5.0)
Identifier: 4.2.8.4.1
Parent bin: Amino acid metabolism > degradation > aromatic amino acid > tyrosine

Genes assigned to this bin (8):
V3.Lp_chr2_0G15308, V3.Lp_chr4_0G14242, V3.Lp_chr6_0G17572, V3.Lp_chr6_0G17582, V3.Lp_chr6_0G17598, V3.Lp_chr7_0.1G1364, V3.Lp_chr7_0.1G2410, V3.Lp_chr7_0.1G8440
